3-deoxy-D-manno-octulosonate biosynthesis in Bordetella genomosp. 2

Class: Carbohydrate biosynthesis. Proteins placed by automatic annotation (unreviewed entries).

Sub-pathway: 3-deoxy-D-manno-octulosonate from D-ribulose 5-phosphate
Step 2 of 3: 3-deoxy-8-phosphooctulonate synthase (EC 2.5.1.55). Genes: kdsA (CAL24_06300, A0A261VZH9)
  D-arabinose 5-phosphate + phosphoenolpyruvate + H2O = 3-deoxy-alpha-D-manno-2-octulosonate-8-phosphate + phosphate [RHEA:14053]
